Organism: Haloechinothrix alba. Proteins placed by automatic annotation (unreviewed entries).

Sub-pathway: AMP from ADP
Step 1 of 1: adenylate kinase (EC 2.7.4.3). Genes: adk (SAMN06265360_115114, A0A238YK12)
  AMP + ATP = 2 ADP [RHEA:12973]

Pathway: AMP biosynthesis via salvage pathway (purine metabolism) in Haloechinothrix alba.
